MapMan bin: Cellular respiration > tricarboxylic acid cycle > isocitrate dehydrogenase heterodimer > regulatory component
Species: Beta vulgaris subsp. vulgaris
Database: MapMan bin assignment (MapMan store resource 534)
Identifier: 2.3.3.2
Parent bin: Cellular respiration > tricarboxylic acid cycle > isocitrate dehydrogenase heterodimer

Genes assigned to this bin (2):
- bv9_212730_dtda
- bv6_152160_peke
